# LOC104806958 targets

Organism: Tarenaya hassleriana
Source: PlantRegMap
Method: promoter motif matches that lie in conserved elements or pass the FunTFBS conservation filter

Targets with a functional binding site (FunTFBS) (16):
LOC104799255 LOC104801969 LOC104804004 LOC104804228 LOC104809915 LOC104811650 LOC104812820 LOC104813809 LOC104813810 LOC104817752 LOC104820888 LOC104821242 LOC104823033 LOC104823034 LOC104824848 LOC104826263

Targets with a motif in a conserved element (27):
LOC104810925, LOC104813816, LOC104807912, LOC104817271, LOC104812768, LOC104816305, LOC104822629, LOC104825984, LOC104807443, LOC104827456, LOC104799665, LOC104825982, LOC104823125, LOC104826313, LOC104822630, LOC104824734, LOC104824266, LOC104818998, LOC104811368, LOC104804828, LOC104813073, LOC104801680, LOC104824267, LOC104812652, LOC104807424,
LOC104819178, LOC104821584

Product: dof zinc finger protein DOF1.6-like
